UDP-alpha-D-xylose biosynthesis in Hippolais icterina

Class: Nucleotide-sugar biosynthesis. Proteins placed by automatic annotation (unreviewed entries).

Sub-pathway: UDP-alpha-D-xylose from UDP-alpha-D-glucuronate
Step 1 of 1: UDP-glucuronate decarboxylase (EC 4.1.1.35). Genes: Uxs1 (HIPICT_R02937, A0A7L2LN40)
  UDP-alpha-D-glucuronate + H(+) = UDP-alpha-D-xylose + CO2 [RHEA:23916]
